A KEGG organism pathway
Organism: Jeongeupia wiesaeckerbachi (Prokaryotes > Bacteria > Betaproteobacteria > Jeongeupia)
Genes are placed on KEGG's reference pathway by orthology. The organism may not use every step.
Only part of this genome's gene assignments is listed here.

Reaction sequence 1 (genes listed for only part of it):
Step 1: Phosphoenolpyruvate => Oxaloacetate. Orthophosphate + Oxaloacetate <=> H2O + Phosphoenolpyruvate + CO2 (R00345, EC 4.1.1.31). Catalysed by phosphoenolpyruvate carboxylase: ppc (R0382_001584).
Step 2: Oxaloacetate <=> (S)-Malate. Reaction R00343.
Step 3: (S)-Malate <=> Pyruvate + CO2. (S)-Malate + NADP+ <=> Pyruvate + CO2 + NADPH + H+ (R00216, EC 1.1.1.40). Catalysed by malate dehydrogenase (oxaloacetate-decarboxylating)(NADP+): R0382_002748.
Step 4: Pyruvate <=> Phosphoenolpyruvate. Reaction R00206.

Further reactions:
  Pyruvate + Thiamin diphosphate => 2-(alpha-Hydroxyethyl)thiamine diphosphate. Pyruvate + Thiamin diphosphate <=> 2-(alpha-Hydroxyethyl)thiamine diphosphate + CO2 (R00014, EC 1.2.4.1). Catalysed by pyruvate dehydrogenase E1 component: aceE (R0382_000074).
  2-(alpha-Hydroxyethyl)thiamine diphosphate + Enzyme N6-(lipoyl)lysine <=> [Dihydrolipoyllysine-residue acetyltransferase] S-acetyldihydrolipoyllysine + Thiamin diphosphate (R03270, EC 1.2.4.1). Catalysed by pyruvate dehydrogenase E1 component: aceE.
  [Dihydrolipoyllysine-residue acetyltransferase] S-acetyldihydrolipoyllysine <=> Acetyl-CoA + Enzyme N6-(dihydrolipoyl)lysine. Acetyl-CoA + Enzyme N6-(dihydrolipoyl)lysine <=> CoA + [Dihydrolipoyllysine-residue acetyltransferase] S-acetyldihydrolipoyllysine (R02569, EC 2.3.1.12). Catalysed by pyruvate dehydrogenase E2 component (dihydrolipoyllysine-residue acetyltransferase): aceF (R0382_000075).
  Acetyl-CoA <=> Acetyl phosphate. Acetyl-CoA + Orthophosphate <=> CoA + Acetyl phosphate (R00230, EC 2.3.1.8). Catalysed by phosphate acetyltransferase: R0382_001015; phosphate acetyltransferase: pta (R0382_002528).
  Acetyl-CoA + Formate <=> Pyruvate. Acetyl-CoA + Formate <=> CoA + Pyruvate (R00212, EC 2.3.1.54). Catalysed by formate C-acetyltransferase: pflB (R0382_002803).
  Acetate <=> Acetyl adenylate. ATP + Acetate <=> Diphosphate + Acetyl adenylate (R00316, EC 6.2.1.1). Catalysed by acetyl-CoA synthetase: acs (R0382_000286).
  Acetyl adenylate <=> Acetyl-CoA. Acetyl adenylate + CoA <=> AMP + Acetyl-CoA (R00236, EC 6.2.1.1). Catalysed by acetyl-CoA synthetase: acs.
  Acetyl-CoA => (S)-Malate. (S)-Malate + CoA <=> Acetyl-CoA + H2O + Glyoxylate (R00472, EC 2.3.3.9). Catalysed by malate synthase: aceB (R0382_001830).
  Acetyl-CoA => Malonyl-CoA. ATP + Acetyl-CoA + HCO3- <=> ADP + Orthophosphate + Malonyl-CoA (R00742, EC 6.4.1.2). Catalysed by acetyl-CoA carboxylase, biotin carboxylase subunit: accC (R0382_003560); acetyl-CoA carboxylase carboxyl transferase subunit beta: accD (R0382_002780); acetyl-CoA carboxylase biotin carboxyl carrier protein: accB (R0382_003559).
  Acetyl-CoA => alpha-Isopropylmalate. alpha-Isopropylmalate + CoA <=> Acetyl-CoA + 3-Methyl-2-oxobutanoic acid + H2O (R01213, EC 2.3.3.13). Catalysed by 2-isopropylmalate synthase: R0382_001519, R0382_003377.
  (R)-Lactate <=> Pyruvate. (R)-Lactate + NAD+ <=> Pyruvate + NADH + H+ (R00704, EC 1.1.1.28). Catalysed by D-lactate dehydrogenase: R0382_000704.
  (S)-Malate <=> Fumarate. (S)-Malate <=> Fumarate + H2O (R01082, EC 4.2.1.2). Catalysed by fumarate hydratase, class II: fumC (R0382_003545).
  Acetaldehyde <=> Acetyl-CoA. Acetaldehyde + CoA + NAD+ <=> Acetyl-CoA + NADH + H+ (R00228, EC 1.2.1.10). Catalysed by acetaldehyde dehydrogenase / alcohol dehydrogenase: adhE (R0382_002980).
  Ethanol <=> Acetaldehyde. Ethanol + NAD+ <=> Acetaldehyde + NADH + H+ (R00754, EC 1.1.1.1). Catalysed by acetaldehyde dehydrogenase / alcohol dehydrogenase: adhE.
  (R)-S-Lactoylglutathione => (R)-Lactate. (R)-S-Lactoylglutathione + H2O <=> Glutathione + (R)-Lactate (R01736, EC 3.1.2.6). Catalysed by hydroxyacylglutathione hydrolase: gloB (R0382_001885).

Name of this pathway: Pyruvate metabolism - Jeongeupia wiesaeckerbachi
KEGG pathway jwk00620
Class: Metabolism > Carbohydrate metabolism

Modules complete in this genome:
  Phosphate acetyltransferase-acetate kinase pathway, acetyl-CoA => acetate (M00579)
